EMBL GEMs Kosmotoga arenicorallina S304: Cell Envelope Biosynthesis
Organism: Kosmotoga arenicorallina S304
94 reactions and 22 genes.
The model file names no subsystems; reactions are grouped by the subsystem or pathway that their identifiers have in BiGG, VMH, KEGG or MetaCyc, so a group may be only a fragment of its pathway.

1. 3-oxoacyl-[acyl-carrier-protein] reductase (n-C4:0) (3OAR40), EC 1.1.1.100
   Acetoacetyl-ACP + H+ + NADPH <-> (3R)-3-Hydroxyacyl-[acyl-carrier protein] + NADP+  (cytosol)
   Genes: WP_068348103.1

2. 3-hydroxyacyl-[acyl-carrier-protein] dehydratase (n-C4:0) (3HAD40), EC 4.2.1.58
   (3R)-3-Hydroxyacyl-[acyl-carrier protein] -> But-2-enoyl-[acyl-carrier protein] + H2O  (cytosol)

3. Enoyl-[acyl-carrier-protein] reductase (NADH) (n-C4:0) (EAR40x), EC 2.3.1.-
   But-2-enoyl-[acyl-carrier protein] + H+ + NADH -> Butyryl-ACP (n-C4:0ACP) + NAD+  (cytosol)
   Genes: WP_068348105.1

4. 3-oxoacyl-[acyl-carrier-protein] synthase (n-C6:0) (3OAS60), EC 2.3.1.86
   Butyryl-ACP (n-C4:0ACP) + H+ + Malonyl-[acyl-carrier protein] -> 3-Oxohexanoyl-[acyl-carrier protein] + Acyl carrier protein + CO2  (cytosol)
   Genes: WP_068348099.1

5. 3-oxoacyl-[acyl-carrier-protein] reductase (n-C6:0) (3OAR60), EC 2.3.1.86
   3-Oxohexanoyl-[acyl-carrier protein] + H+ + NADPH <-> (R)-3-Hydroxyhexanoyl-[acyl-carrier protein] + NADP+  (cytosol)
   Genes: WP_068348103.1

6. 3-hydroxyacyl-[acyl-carrier-protein] dehydratase (n-C6:0) (3HAD60), EC 4.2.1.59
   (R)-3-Hydroxyhexanoyl-[acyl-carrier protein] -> H2O + Trans-Hex-2-enoyl-[acyl-carrier protein]  (cytosol)

7. Enoyl-[acyl-carrier-protein] reductase (NADH) (n-C6:0) (EAR60x), EC 2.3.1.-
   H+ + NADH + Trans-Hex-2-enoyl-[acyl-carrier protein] -> Hexanoyl-ACP (n-C6:0ACP) + NAD+  (cytosol)
   Genes: WP_068348105.1

8. 3-oxoacyl-[acyl-carrier-protein] synthase (n-C8:0) (3OAS80), EC 2.3.1.86
   H+ + Hexanoyl-ACP (n-C6:0ACP) + Malonyl-[acyl-carrier protein] -> 3-Oxooctanoyl-[acyl-carrier protein] + Acyl carrier protein + CO2  (cytosol)
   Genes: WP_068348099.1

9. 3-oxoacyl-[acyl-carrier-protein] reductase (n-C8:0) (3OAR80), EC 2.3.1.86
   3-Oxooctanoyl-[acyl-carrier protein] + H+ + NADPH <-> (R)-3-Hydroxyoctanoyl-[acyl-carrier protein] + NADP+  (cytosol)
   Genes: WP_068348103.1

10. 3-hydroxyacyl-[acyl-carrier-protein] dehydratase (n-C8:0) (3HAD80), EC 4.2.1.59
   (R)-3-Hydroxyoctanoyl-[acyl-carrier protein] -> H2O + Trans-Oct-2-enoyl-[acyl-carrier protein]  (cytosol)

11. Enoyl-[acyl-carrier-protein] reductase (NADH) (n-C8:0) (EAR80x), EC 2.3.1.-
   H+ + NADH + Trans-Oct-2-enoyl-[acyl-carrier protein] -> NAD+ + Octanoyl-ACP (n-C8:0ACP)  (cytosol)
   Genes: WP_068348105.1

12. 3-oxoacyl-[acyl-carrier-protein] synthase (n-C10:0) (3OAS100), EC 2.3.1.86
   H+ + Malonyl-[acyl-carrier protein] + Octanoyl-ACP (n-C8:0ACP) -> 3-Oxodecanoyl-[acyl-carrier protein] + Acyl carrier protein + CO2  (cytosol)
   Genes: WP_068348099.1

13. 3-oxoacyl-[acyl-carrier-protein] reductase (n-C10:0) (3OAR100), EC 2.3.1.86
   3-Oxodecanoyl-[acyl-carrier protein] + H+ + NADPH <-> (R)-3-Hydroxydecanoyl-[acyl-carrier protein] + NADP+  (cytosol)
   Genes: WP_068348103.1

14. 3-hydroxyacyl-[acyl-carrier-protein] dehydratase (n-C10:0) (3HAD100), EC 4.2.1.59
   (R)-3-Hydroxydecanoyl-[acyl-carrier protein] -> H2O + Trans-Dec-2-enoyl-[acyl-carrier protein]  (cytosol)

15. Enoyl-[acyl-carrier-protein] reductase (NADH) (n-C10:0) (EAR100x), EC 2.3.1.-
   H+ + NADH + Trans-Dec-2-enoyl-[acyl-carrier protein] -> Decanoyl-ACP (n-C10:0ACP) + NAD+  (cytosol)
   Genes: WP_068348105.1

16. 3-oxoacyl-[acyl-carrier-protein] synthase (n-C12:0) (3OAS120), EC 2.3.1.86
   Decanoyl-ACP (n-C10:0ACP) + H+ + Malonyl-[acyl-carrier protein] -> 3-Oxododecanoyl-[acyl-carrier protein] + Acyl carrier protein + CO2  (cytosol)
   Genes: WP_068348099.1

17. 3-oxoacyl-[acyl-carrier-protein] reductase (n-C12:0) (3OAR120), EC 2.3.1.86
   3-Oxododecanoyl-[acyl-carrier protein] + H+ + NADPH <-> (R)-3-Hydroxydodecanoyl-[acyl-carrier protein] + NADP+  (cytosol)
   Genes: WP_068348103.1

18. 3-hydroxyacyl-[acyl-carrier-protein] dehydratase (n-C12:0) (3HAD120), EC 4.2.1.59
   (R)-3-Hydroxydodecanoyl-[acyl-carrier protein] -> H2O + Trans-Dodec-2-enoyl-[acyl-carrier protein]  (cytosol)

19. Enoyl-[acyl-carrier-protein] reductase (NADH) (n-C12:0) (EAR120x), EC 2.3.1.-
   H+ + NADH + Trans-Dodec-2-enoyl-[acyl-carrier protein] -> Dodecanoyl-ACP (n-C12:0ACP) + NAD+  (cytosol)
   Genes: WP_068348105.1

20. 3-oxoacyl-[acyl-carrier-protein] synthase (n-C14:0) (3OAS140), EC 2.3.1.86
   Dodecanoyl-ACP (n-C12:0ACP) + H+ + Malonyl-[acyl-carrier protein] -> 3-Oxotetradecanoyl-[acyl-carrier protein] + Acyl carrier protein + CO2  (cytosol)
   Genes: WP_068348099.1

21. 3-oxoacyl-[acyl-carrier-protein] reductase (n-C14:0) (3OAR140), EC 2.3.1.86
   3-Oxotetradecanoyl-[acyl-carrier protein] + H+ + NADPH <-> (R)-3-Hydroxytetradecanoyl-[acyl-carrier protein] + NADP+  (cytosol)
   Genes: WP_068348103.1

22. 3-hydroxyacyl-[acyl-carrier-protein] dehydratase (n-C14:0) (3HAD140), EC 4.2.1.59
   (R)-3-Hydroxytetradecanoyl-[acyl-carrier protein] -> H2O + Trans-Tetradec-2-enoyl-[acyl-carrier protein]  (cytosol)

23. Enoyl-[acyl-carrier-protein] reductase (NADH) (n-C14:0) (EAR140x), EC 2.3.1.-
   H+ + NADH + Trans-Tetradec-2-enoyl-[acyl-carrier protein] -> Myristoyl-ACP (n-C14:0ACP) + NAD+  (cytosol)
   Genes: WP_068348105.1

24. 3-oxoacyl-[acyl-carrier-protein] synthase (n-C16:0) (3OAS160), EC 2.3.1.86
   H+ + Malonyl-[acyl-carrier protein] + Myristoyl-ACP (n-C14:0ACP) -> 3-Oxohexadecanoyl-[acyl-carrier protein] + Acyl carrier protein + CO2  (cytosol)
   Genes: WP_068348099.1

25. 3-oxoacyl-[acyl-carrier-protein] reductase (n-C16:0) (3OAR160), EC 2.3.1.86
   3-Oxohexadecanoyl-[acyl-carrier protein] + H+ + NADPH <-> R-3-hydroxypalmitoyl-[acyl-carrier protein] + NADP+  (cytosol)
   Genes: WP_068348103.1

26. 3-hydroxyacyl-[acyl-carrier-protein] dehydratase (n-C16:0) (3HAD160), EC 4.2.1.59
   R-3-hydroxypalmitoyl-[acyl-carrier protein] -> H2O + Trans-Hexadec-2-enoyl-[acyl-carrier protein]  (cytosol)

27. Enoyl-[acyl-carrier-protein] reductase (NADH) (n-C16:0) (EAR160x), EC 1.3.1.9
   H+ + NADH + Trans-Hexadec-2-enoyl-[acyl-carrier protein] -> NAD+ + Palmitoyl-ACP (n-C16:0ACP)  (cytosol)
   Genes: WP_068348105.1

28. 3-oxoacyl-[acyl-carrier-protein] synthase (n-C18:0) (3OAS180), EC 2.3.1.41
   H+ + Malonyl-[acyl-carrier protein] + Palmitoyl-ACP (n-C16:0ACP) -> 3-Oxooctadecanoyl-[acyl-carrier protein] + Acyl carrier protein + CO2  (cytosol)
   Genes: WP_068348099.1

29. 3-oxoacyl-[acyl-carrier-protein] reductase (n-C18:0) (3OAR180), EC 1.1.1.100
   3-Oxooctadecanoyl-[acyl-carrier protein] + H+ + NADPH <-> (R)-3-Hydroxyoctadecanoyl-[acyl-carrier protein] + NADP+  (cytosol)
   Genes: WP_068348103.1

30. 3-hydroxyacyl-[acyl-carrier-protein] dehydratase (n-C18:0) (3HAD180), EC 4.2.1.61
   (R)-3-Hydroxyoctadecanoyl-[acyl-carrier protein] -> H2O + Trans-octadec-2-enoyl-[acyl-carrier protein]  (cytosol)

31. Enoyl-[acyl-carrier-protein] reductase (NADH) (n-C18:0) (EAR180x), EC 1.3.1.9
   H+ + NADH + Trans-octadec-2-enoyl-[acyl-carrier protein] -> NAD+ + Octadecanoyl-ACP (n-C18:0ACP)  (cytosol)
   Genes: WP_068348105.1

32. Acyl-[acyl-carrier-protein] synthetase (n-C14:0) (AACPS1), EC 6.2.1.20
   Acyl carrier protein + ATP + Tetradecanoate (n-C14:0) -> AMP + Myristoyl-ACP (n-C14:0ACP) + Diphosphate  (cytosol)
   Genes: WP_068346719.1

33. Acyl-[acyl-carrier-protein] synthetase  (n-C14:1) (AACPS2), EC 6.2.1.20
   Acyl carrier protein + ATP + Tetradecenoate (n-C14:1) -> AMP + Diphosphate + Cis-tetradec-7-enoyl-[acyl-carrier protein] (n-C14:1)  (cytosol)
   Genes: WP_068346719.1

34. 3-oxoacyl-[acyl-carrier-protein] synthase (n-C16:1) (3OAS161), EC 2.3.1.41
   H+ + Malonyl-[acyl-carrier protein] + Cis-tetradec-7-enoyl-[acyl-carrier protein] (n-C14:1) -> 3-oxo-cis-palm-9-eoyl-[acyl-carrier protein] + Acyl carrier protein + CO2  (cytosol)
   Genes: WP_068348099.1

35. 3-oxoacyl-[acyl-carrier-protein] reductase (n-C16:1) (3OAR161), EC 1.1.1.100
   3-oxo-cis-palm-9-eoyl-[acyl-carrier protein] + H+ + NADPH -> (R)-3-hydroxy-cis-palm-9-eoyl-[acyl-carrier protein] + NADP+  (cytosol)
   Genes: WP_068348103.1

36. 3-hydroxyacyl-[acyl-carrier-protein] dehydratase (n-C16:1) (3HAD161), EC 4.2.1.61
   (R)-3-hydroxy-cis-palm-9-eoyl-[acyl-carrier protein] -> H2O + Trans-3-cis-9-palmitoleoyl-[acyl-carrier protein]  (cytosol)

37. Enoyl-[acyl-carrier-protein] reductase (NADH) (n-C16:1) (EAR161x), EC 1.3.1.9
   H+ + NADH + Trans-3-cis-9-palmitoleoyl-[acyl-carrier protein] -> Cis-hexadec-9-enoyl-[acyl-carrier protein] (n-C16:1) + NAD+  (cytosol)
   Genes: WP_068348105.1

38. 3-oxoacyl-[acyl-carrier-protein] synthase (n-C18:1) (3OAS181), EC 2.3.1.179
   H+ + Cis-hexadec-9-enoyl-[acyl-carrier protein] (n-C16:1) + Malonyl-[acyl-carrier protein] -> 3-oxo-cis-vacc-11-enoyl-[acyl-carrier protein] + Acyl carrier protein + CO2  (cytosol)
   Genes: WP_068348099.1

39. 3-oxoacyl-[acyl-carrier-protein] reductase (n-C18:1) (3OAR181), EC 1.1.1.100
   3-oxo-cis-vacc-11-enoyl-[acyl-carrier protein] + H+ + NADPH -> (R)-3-hydroxy-cis-vacc-11-enoyl-[acyl-carrier protein] + NADP+  (cytosol)
   Genes: WP_068348103.1

40. 3-hydroxyacyl-[acyl-carrier-protein] dehydratase (n-C18:1) (3HAD181), EC 4.2.1.61
   (R)-3-hydroxy-cis-vacc-11-enoyl-[acyl-carrier protein] -> H2O + Trans-3-cis-11-vacceoyl-[acyl-carrier protein]  (cytosol)

41. Enoyl-[acyl-carrier-protein] reductase (NADH) (n-C18:1) (EAR181x), EC 1.3.1.9
   H+ + NADH + Trans-3-cis-11-vacceoyl-[acyl-carrier protein] -> NAD+ + Cis-octadec-11-enoyl-[acyl-carrier protein] (n-C18:1)  (cytosol)
   Genes: WP_068348105.1

42. Acyl-[acyl-carrier-protein] synthetase  (n-C16:0) (AACPS3), EC 6.2.1.20
   Acyl carrier protein + ATP + Hexadecanoate (n-C16:0) -> AMP + Palmitoyl-ACP (n-C16:0ACP) + Diphosphate  (cytosol)
   Genes: WP_068346719.1

43. Acyl-[acyl-carrier-protein] synthetase  (n-C16:1) (AACPS4)
   Acyl carrier protein + ATP + Hexadecenoate (n-C16:1) -> AMP + Cis-hexadec-9-enoyl-[acyl-carrier protein] (n-C16:1) + Diphosphate  (cytosol)
   Genes: WP_068346719.1

44. Acyl-[acyl-carrier-protein] synthetase  (n-C18:1) (AACPS5)
   Acyl carrier protein + ATP + Octadecenoate (n-C18:1) -> AMP + Cis-octadec-11-enoyl-[acyl-carrier protein] (n-C18:1) + Diphosphate  (cytosol)
   Genes: WP_068346719.1

45. Acyl-[acyl-carrier-protein] synthetase  (n-C18:0) (AACPS6), EC 6.2.1.20
   Acyl carrier protein + ATP + Octadecanoate (n-C18:0) -> AMP + Octadecanoyl-ACP (n-C18:0ACP) + Diphosphate  (cytosol)
   Genes: WP_068346719.1

46. Acyl-[acyl-carrier-protein] synthetase  (n-C12:0) (AACPS7), EC 6.2.1.
   Acyl carrier protein + ATP + Dodecanoate (n-C12:0) -> AMP + Dodecanoyl-ACP (n-C12:0ACP) + Diphosphate  (cytosol)
   Genes: WP_068346719.1

47. Acyl-[acyl-carrier-protein] synthetase  (n-C10:0) (AACPS8), EC 6.2.1.20
   Acyl carrier protein + ATP + Decanoate (n-C10:0) -> AMP + Decanoyl-ACP (n-C10:0ACP) + Diphosphate  (cytosol)
   Genes: WP_068346719.1

48. Acyl-[acyl-carrier-protein] synthetase  (n-C8:0) (AACPS9), EC 6.2.1.
   Acyl carrier protein + ATP + Octanoate (n-C8:0) -> AMP + Octanoyl-ACP (n-C8:0ACP) + Diphosphate  (cytosol)
   Genes: WP_068346719.1

49. Fatty-acyl-ACP hydrolase (FA80ACPHi), EC 3.1.2.21
   H2O + Octanoyl-ACP (n-C8:0ACP) -> Acyl carrier protein + H+ + Octanoate (n-C8:0)  (cytosol)

50. Trans-2-decenoyl-ACP isomerase (T2DECAI)
   Trans-Dec-2-enoyl-[acyl-carrier protein] <-> Cis-dec-3-enoyl-[acyl-carrier protein] (n-C10:1)  (cytosol)

51. 3-oxoacyl-[acyl-carrier-protein] synthase (n-C12:1) (3OAS121), EC 2.3.1.41
   Cis-dec-3-enoyl-[acyl-carrier protein] (n-C10:1) + H+ + Malonyl-[acyl-carrier protein] -> 3-oxo-cis-dodec-5-enoyl-[acyl-carrier protein] + Acyl carrier protein + CO2  (cytosol)
   Genes: WP_068348099.1

52. 3-oxoacyl-[acyl-carrier-protein] reductase (n-C12:1) (3OAR121), EC 1.1.1.100
   3-oxo-cis-dodec-5-enoyl-[acyl-carrier protein] + H+ + NADPH -> (R)-3-hydroxy-cis-dodec-5-enoyl-[acyl-carrier protein] + NADP+  (cytosol)
   Genes: WP_068348103.1

53. 3-hydroxyacyl-[acyl-carrier-protein] dehydratase (n-C12:1) (3HAD121), EC 4.2.1.61
   (R)-3-hydroxy-cis-dodec-5-enoyl-[acyl-carrier protein] -> H2O + Trans-3-cis-5-dodecenoyl-[acyl-carrier protein]  (cytosol)

54. Enoyl-[acyl-carrier-protein] reductase (NADH) (n-C12:1) (EAR121x), EC 1.3.1.9
   H+ + NADH + Trans-3-cis-5-dodecenoyl-[acyl-carrier protein] -> Cis-dodec-5-enoyl-[acyl-carrier protein] (n-C12:1) + NAD+  (cytosol)
   Genes: WP_068348105.1

55. 3-oxoacyl-[acyl-carrier-protein] synthase (n-C14:1) (3OAS141), EC 2.3.1.41
   Cis-dodec-5-enoyl-[acyl-carrier protein] (n-C12:1) + H+ + Malonyl-[acyl-carrier protein] -> 3-oxo-cis-myristol-7-eoyl-[acyl-carrier protein] + Acyl carrier protein + CO2  (cytosol)
   Genes: WP_068348099.1

56. 3-oxoacyl-[acyl-carrier-protein] reductase (n-C14:1) (3OAR141), EC 1.1.1.100
   3-oxo-cis-myristol-7-eoyl-[acyl-carrier protein] + H+ + NADPH -> (R)-3-hydroxy-cis-myristol-7-eoyl-[acyl-carrier protein] + NADP+  (cytosol)
   Genes: WP_068348103.1

57. 3-hydroxyacyl-[acyl-carrier-protein] dehydratase (n-C14:1) (3HAD141), EC 4.2.1.61
   (R)-3-hydroxy-cis-myristol-7-eoyl-[acyl-carrier protein] -> H2O + Trans-3-cis-7-myristoleoyl-[acyl-carrier protein]  (cytosol)

58. Enoyl-[acyl-carrier-protein] reductase (NADH) (n-C14:1) (EAR141x), EC 1.3.1.9
   H+ + NADH + Trans-3-cis-7-myristoleoyl-[acyl-carrier protein] -> NAD+ + Cis-tetradec-7-enoyl-[acyl-carrier protein] (n-C14:1)  (cytosol)
   Genes: WP_068348105.1

59. D-alanine-D-alanine ligase (reversible) (ALAALAr), EC 6.3.2.4
   2 D-Alanine + ATP <-> ADP + D-Alanyl-D-alanine + H+ + Phosphate  (cytosol)
   Genes: WP_068346153.1 or WP_068347342.1

60. UDP-N-acetylmuramoyl-L-alanyl-D-glutamyl-meso-2,6-diaminopimeloyl-D-alanyl-D-alanine synthetase (UGMDDS), EC 6.3.2.10
   D-Alanyl-D-alanine + ATP + UDP-N-acetylmuramoyl-L-alanyl-D-gamma-glutamyl-meso-2,6-diaminopimelate -> ADP + H+ + Phosphate + UDP-N-acetylmuramoyl-L-alanyl-D-glutamyl-meso-2,6-diaminopimeloyl-D-alanyl-D-alanine  (cytosol)

61. Phospho-N-acetylmuramoyl-pentapeptide-transferase (meso-2,6-diaminopimelate) (PAPPT3), EC 2.7.8.13
   Undecaprenyl phosphate + UDP-N-acetylmuramoyl-L-alanyl-D-glutamyl-meso-2,6-diaminopimeloyl-D-alanyl-D-alanine -> Undecaprenyl-diphospho-N-acetylmuramoyl-L-alanyl-D-glutamyl-meso-2,6-diaminopimeloyl-D-alanyl-D-alanine + UMP  (cytosol)
   Genes: WP_068346547.1

62. UDP-N-acetylglucosamine-N-acetylmuramyl-(pentapeptide)pyrophosphoryl-undecaprenol N-acetylglucosamine transferase (UAGPT3), EC 2.4.1.227
   UDP-N-acetyl-D-glucosamine + Undecaprenyl-diphospho-N-acetylmuramoyl-L-alanyl-D-glutamyl-meso-2,6-diaminopimeloyl-D-alanyl-D-alanine -> H+ + Undecaprenyl-diphospho-N-acetylmuramoyl-(N-acetylglucosamine)-L-ala-D-glu-meso-2,6-diaminopimeloyl-D-ala-D-ala + UDP  (cytosol)

63. PBP substrate translocator (UAAGMDt)
   Undecaprenyl-diphospho-N-acetylmuramoyl-(N-acetylglucosamine)-L-ala-D-glu-meso-2,6-diaminopimeloyl-D-ala-D-ala [cytosol] <-> Undecaprenyl-diphospho-N-acetylmuramoyl-(N-acetylglucosamine)-L-ala-D-glu-meso-2,6-diaminopimeloyl-D-ala-D-ala [extracellular space]
   Genes: WP_068346391.1

64. Ethanolamine ammonia-lyase (ETHAAL), EC 4.3.1.7
   Ethanolamine -> Acetaldehyde + Ammonium  (cytosol)

65. Fatty-acid-CoA thioesterase (decanoate) (FACOAE100), EC 3.1.2.2
   Decanoyl-CoA (n-C10:0CoA) + H2O -> CoA + Decanoate (n-C10:0) + H+  (cytosol)

66. Fatty-acid-CoA thioesterase (tetradecenoate) (FACOAE141)
   H2O + Tetradecenoyl-CoA (n-C14:1CoA) -> CoA + H+ + Tetradecenoate (n-C14:1)  (cytosol)

67. Fatty-acid-CoA thioesterase (hexanoate) (FACOAE60)
   H2O + Hexanoyl-CoA (n-C6:0CoA) -> CoA + H+ + Hexanoate (n-C6:0)  (cytosol)

68. Fatty-acid-CoA ligase (dodecanoate transport via vectoral Co-A coupling) (FACOAL120t2pp)
   ATP [cytosol] + CoA [cytosol] + Dodecanoate (n-C12:0) [periplasm] + H+ [periplasm] -> AMP [cytosol] + Dodecanoyl-CoA (n-C12:0CoA) [cytosol] + H+ [cytosol] + Diphosphate [cytosol]

69. Fatty-acid-CoA ligase (hexadecenoate transport via vectoral Co-A coupling) (FACOAL161t2pp)
   ATP [cytosol] + CoA [cytosol] + H+ [periplasm] + Hexadecenoate (n-C16:1) [periplasm] -> AMP [cytosol] + H+ [cytosol] + Hexadecenoyl-CoA (n-C16:1CoA) [cytosol] + Diphosphate [cytosol]

70. Fatty-acid-CoA thioesterase (hexadecenoate) (FACOAE161)
   H2O + Hexadecenoyl-CoA (n-C16:1CoA) -> CoA + H+ + Hexadecenoate (n-C16:1)  (cytosol)

71. Glucosamine-1-phosphate N-acetyltransferase (G1PACT), EC 2.3.1.157
   Acetyl-CoA + D-Glucosamine 1-phosphate -> N-Acetyl-D-glucosamine 1-phosphate + CoA + H+  (cytosol)
   Genes: WP_068348040.1

72. UDP-N-acetylglucosamine diphosphorylase (UAGDP), EC 2.7.7.23
   N-Acetyl-D-glucosamine 1-phosphate + H+ + UTP -> Diphosphate + UDP-N-acetyl-D-glucosamine  (cytosol)
   Genes: WP_068348040.1

73. UDP-N-acetylglucosamine 1-carboxyvinyltransferase (UAGCVT), EC 2.5.1.7
   Phosphoenolpyruvate + UDP-N-acetyl-D-glucosamine -> Phosphate + UDP-N-acetyl-3-O-(1-carboxyvinyl)-D-glucosamine  (cytosol)
   Genes: WP_068345315.1

74. UDP-N-acetylenolpyruvoylglucosamine reductase (UAPGR), EC 1.3.1.98
   H+ + NADPH + UDP-N-acetyl-3-O-(1-carboxyvinyl)-D-glucosamine -> NADP+ + UDP-N-acetylmuramate  (cytosol)
   Genes: WP_068347878.1

75. UDP-N-acetylmuramoyl-L-alanine synthetase (UAMAS), EC 6.3.2.8
   L-Alanine + ATP + UDP-N-acetylmuramate -> ADP + H+ + Phosphate + UDP-N-acetylmuramoyl-L-alanine  (cytosol)
   Genes: WP_068346539.1

76. UDP-N-acetylmuramoyl-L-alanyl-D-glutamate synthetase (UAMAGS), EC 6.3.2.9
   ATP + D-Glutamate + UDP-N-acetylmuramoyl-L-alanine -> ADP + H+ + Phosphate + UDP-N-acetylmuramoyl-L-alanyl-D-glutamate  (cytosol)
   Genes: WP_084251447.1

77. UDP-N-acetylmuramoyl-L-alanyl-D-glutamyl-meso-2,6-diaminopimelate synthetase (UAAGDS), EC 6.3.2.13
   Meso-2,6-Diaminoheptanedioate + ATP + UDP-N-acetylmuramoyl-L-alanyl-D-glutamate -> ADP + H+ + Phosphate + UDP-N-acetylmuramoyl-L-alanyl-D-gamma-glutamyl-meso-2,6-diaminopimelate  (cytosol)

78. Alpha-D-glucose cytidylyltransferase (G1PCTYT), EC 2.7.7.33
   CTP + D-Glucose 1-phosphate + H+ <-> Diphosphate + CDP-glucose  (cytosol)

79. CDP glucose 4 6 dehydratase (CDPGLC46DH), EC 4.2.1.45
   CDP-glucose -> H2O + CDP-4-dehydro-6-deoxy-D-glucose  (cytosol)

80. CDP 4 dehydro 6 deoxyglucose reductase (CDP4D6DGLCRx)
   H+ + NADH + CDP-4-dehydro-6-deoxy-D-glucose -> H2O + NAD+ + CDP-4-dehydro-3-6-dideoxy-D-glucose  (cytosol)

81. CDP abequose synthase (CDPABEQS)
   H+ + NADH + CDP-4-dehydro-3-6-dideoxy-D-glucose -> NAD+ + CDP-abequose  (cytosol)

82. Glucose-1-phosphate thymidylyltransferase (G1PTT), EC 2.7.7.24
   DTTP + D-Glucose 1-phosphate + H+ -> DTDPglucose + Diphosphate  (cytosol)
   Genes: WP_068349093.1

83. DTDPglucose 4,6-dehydratase (TDPGDH), EC 4.2.1.46
   DTDPglucose -> DTDP-4-dehydro-6-deoxy-D-glucose + H2O  (cytosol)
   Genes: WP_068349090.1

84. DTDP-4-dehydrorhamnose 3,5-epimerase (TDPDRE), EC 5.1.3.13
   DTDP-4-dehydro-6-deoxy-D-glucose -> DTDP-4-dehydro-6-deoxy-L-mannose  (cytosol)

85. DTDP-4-dehydrorhamnose reductase (TDPDRR), EC 1.1.1.133
   DTDP-4-dehydro-6-deoxy-L-mannose + H+ + NADPH -> DTDP-L-rhamnose + NADP+  (cytosol)

86. Glutamine-fructose-6-phosphate transaminase (GF6PTA), EC 2.6.1.16
   D-Fructose 6-phosphate + L-Glutamine -> D-Glucosamine 6-phosphate + L-Glutamate  (cytosol)
   Genes: WP_068346375.1 or WP_068347408.1

87. Glutamate racemase (GLUR), EC 5.1.1.3
   D-Glutamate <-> L-Glutamate  (cytosol)
   Genes: WP_068345336.1

88. Myo-inositol 1-phosphatase (MI1PP), EC 3.1.3.25
   H2O + 1D-myo-Inositol 1-phosphate -> Myo-Inositol + Phosphate  (cytosol)
   Genes: WP_068345526.1

89. O-antigen Acetyl-Transferase (OACT)
   Acetyl-CoA + Undecaprenyl diphosphate galactose-rhamnose-mannose-abequose -> CoA + Undecaprenyl diphosphate galactose-rhamnose-mannose-abequose-acetyl  (cytosol)

90. Undecaprenyl-diphosphatase (UDCPDP)
   H2O + Undecaprenyl diphosphate -> H+ + Phosphate + Undecaprenyl phosphate  (cytosol)
   Genes: WP_068347129.1

91. Undecaprenyl-diphosphatase (periplasm) (UDCPDPex)
   H2O + Undecaprenyl diphosphate -> H+ + Phosphate + Undecaprenyl phosphate  (extracellular space)
   Genes: WP_068347129.1

92. UDPglucose 6-dehydrogenase (UDPGD), EC 1.1.1.22
   H2O + 2 NAD+ + UDPglucose -> 3 H+ + 2 NADH + UDP-D-glucuronate  (cytosol)
   Genes: WP_068349177.1

93. GDP-mannose phyrophosphatase (GDPMNP), EC 3.6.1.21
   GDP-D-mannose + H2O -> GMP + 2 H+ + D-Mannose 1-phosphate  (cytosol)

94. Mannose-1-phosphate guanylyltransferase (GDP) (MAN1PT2), EC 2.7.7.22
   GDP + H+ + D-Mannose 1-phosphate -> GDP-D-mannose + Phosphate  (cytosol)
   Genes: WP_084251561.1